L-tryptophan biosynthesis in Pedobacter changchengzhani

Class: Amino-acid biosynthesis. Proteins placed by automatic annotation (unreviewed entries).

Sub-pathway: L-tryptophan from chorismate
Step 3 of 5: phosphoribosylanthranilate isomerase (EC 5.3.1.24). Genes: trpF (EZJ43_08380, A0A4V3A0C7)
  N-(5-phospho-beta-D-ribosyl)anthranilate = 1-(2-carboxyphenylamino)-1-deoxy-D-ribulose 5-phosphate [RHEA:21540]
Step 4 of 5: indole-3-glycerol-phosphate synthase (EC 4.1.1.48). Genes: trpC (EZJ43_01365, A0A4R5MPJ0)
  1-(2-carboxyphenylamino)-1-deoxy-D-ribulose 5-phosphate + H(+) = (1S,2R)-1-C-(indol-3-yl)glycerol 3-phosphate + CO2 + H2O [RHEA:23476]
Step 5 of 5: tryptophan synthase (EC 4.2.1.20). Genes: trpB (EZJ43_08385, A0A4R5MLF7), trpA (EZJ43_08390, A0A4R5MML3)
  (1S,2R)-1-C-(indol-3-yl)glycerol 3-phosphate + L-serine = D-glyceraldehyde 3-phosphate + L-tryptophan + H2O [RHEA:10532]
